KBase model GCF_000953015.1: Reactions with no subsystem (part 2 of 2)
Organism: Candidatus Methylopumilus turicensis
198 reactions and 155 genes.

- Malonyl-acyl-carrierprotein- + 11-methyl-dodecanoyl-ACP => CO2 + ACP + 13-methyl-3-oxo-tetra-decanoyl-ACP in the cytosol. 11-methyl-dodecanoyl-ACP:malonyl-[acyl-carrier-protein] C-acyltransferase (decarboxylating) (EC 2.3.1.0), encoded by BN1209_RS02735 and BN1209_RS04340 and BN1209_RS04360.
- NADPH + H+ + 13-methyl-3-oxo-tetra-decanoyl-ACP <=> NADP + 13-methyl-3-hydroxy-tetra-decanoyl-ACP in the cytosol. 13-methyl-3-oxo-tetra-decanoyl-ACP:NADP+ oxidoreductase (EC 1.1.1.0), encoded by BN1209_RS04350 and BN1209_RS01660.
- 13-methyl-3-hydroxy-tetra-decanoyl-ACP => H2O + 13-methyl-trans-tetra-dec-2-enoyl-ACP in the cytosol. 13-methyl-3-hydroxy-tetra-decanoyl-ACP hydro-lyase (EC 4.2.1.0), no gene assigned.
- NADH + H+ + 13-methyl-trans-tetra-dec-2-enoyl-ACP => NAD + 13-methyl-tetra-decanoyl-ACP in the cytosol. 13-methyl-trans-tetra-dec-2-enoyl-ACP:NAD+ oxidoreductase (A-specific) (EC 1.3.1.0), encoded by BN1209_RS05060.
- Malonyl-acyl-carrierprotein- + 13-methyl-tetra-decanoyl-ACP => CO2 + ACP + 15-methyl-3-oxo-hexa-decanoyl-ACP in the cytosol. 13-methyl-tetra-decanoyl-ACP:malonyl-[acyl-carrier-protein] C-acyltransferase (decarboxylating) (EC 2.3.1.0), encoded by BN1209_RS02735 and BN1209_RS04340 and BN1209_RS04360.
- NADPH + H+ + 15-methyl-3-oxo-hexa-decanoyl-ACP <=> NADP + 15-methyl-3-hydroxy-hexa-decanoyl-ACP in the cytosol. 15-methyl-3-oxo-hexa-decanoyl-ACP:NADP+ oxidoreductase (EC 1.1.1.0), encoded by BN1209_RS04350 and BN1209_RS01660.
- 15-methyl-3-hydroxy-hexa-decanoyl-ACP => H2O + 15-methyl-trans-hexa-dec-2-enoyl-ACP in the cytosol. 15-methyl-3-hydroxy-hexa-decanoyl-ACP hydro-lyase (EC 4.2.1.0), no gene assigned.
- NADH + H+ + 15-methyl-trans-hexa-dec-2-enoyl-ACP => NAD + 15-methyl-hexa-decanoyl-ACP in the cytosol. 15-methyl-trans-hexa-dec-2-enoyl-ACP:NAD+ oxidoreductase (A-specific) (EC 1.3.1.0), encoded by BN1209_RS05060.
- NADPH + H+ + 4-methyl-3-oxo-pentanoyl-ACP <=> NADP + 4-methyl-3-hydroxy-pentanoyl-ACP in the cytosol. 4-methyl-3-oxo-pentanoyl-ACP:NADP+ oxidoreductase (EC 1.1.1.0), encoded by BN1209_RS04350 and BN1209_RS01660.
- NADPH + H+ + 4-methyl-3-oxo-hexanoyl-ACP <=> NADP + 4-methyl-3-hydroxy-hexanoyl-ACP in the cytosol. 4-methyl-3-oxo-hexanoyl-ACP:NADP+ oxidoreductase (EC 1.1.1.0), encoded by BN1209_RS04350 and BN1209_RS01660.
- 4-methyl-3-hydroxy-hexanoyl-ACP => H2O + 4-methyl-trans-hex-2-enoyl-ACP in the cytosol. 4-methyl-3-hydroxy-hexanoyl-ACP hydro-lyase (EC 4.2.1.0), no gene assigned.
- NADH + H+ + 4-methyl-trans-hex-2-enoyl-ACP => NAD + 4-methyl-hexanoyl-ACP in the cytosol. 4-methyl-trans-hex-2-enoyl-ACP:NAD+ oxidoreductase (A-specific) (EC 1.3.1.0), encoded by BN1209_RS05060.
- Malonyl-acyl-carrierprotein- + 4-methyl-hexanoyl-ACP => CO2 + ACP + 6-methyl-3-oxo-octanoyl-ACP in the cytosol. 4-methyl-hexanoyl-ACP:malonyl-[acyl-carrier-protein] C-acyltransferase (decarboxylating) (EC 2.3.1.0), encoded by BN1209_RS02735 and BN1209_RS04340 and BN1209_RS04360.
- NADPH + H+ + 6-methyl-3-oxo-octanoyl-ACP <=> NADP + 6-methyl-3-hydroxy-octanoyl-ACP in the cytosol. 6-methyl-3-oxo-octanoyl-ACP:NADP+ oxidoreductase (EC 1.1.1.0), encoded by BN1209_RS04350 and BN1209_RS01660.
- 6-methyl-3-hydroxy-octanoyl-ACP => H2O + 6-methyl-trans-oct-2-enoyl-ACP in the cytosol. 6-methyl-3-hydroxy-octanoyl-ACP hydro-lyase (EC 4.2.1.0), no gene assigned.
- NADH + H+ + 6-methyl-trans-oct-2-enoyl-ACP => NAD + 6-methyl-octanoyl-ACP in the cytosol. 6-methyl-trans-oct-2-enoyl-ACP:NAD+ oxidoreductase (A-specific) (EC 1.3.1.0), encoded by BN1209_RS05060.
- Malonyl-acyl-carrierprotein- + 6-methyl-octanoyl-ACP => CO2 + ACP + 8-methyl-3-oxo-decanoyl-ACP in the cytosol. 6-methyl-octanoyl-ACP:malonyl-[acyl-carrier-protein] C-acyltransferase (decarboxylating) (EC 2.3.1.0), encoded by BN1209_RS02735 and BN1209_RS04340 and BN1209_RS04360.
- NADPH + H+ + 8-methyl-3-oxo-decanoyl-ACP <=> NADP + 8-methyl-3-hydroxy-decanoyl-ACP in the cytosol. 8-methyl-3-oxo-decanoyl-ACP:NADP+ oxidoreductase (EC 1.1.1.0), encoded by BN1209_RS04350 and BN1209_RS01660.
- 8-methyl-3-hydroxy-decanoyl-ACP => H2O + 8-methyl-trans-dec-2-enoyl-ACP in the cytosol. 8-methyl-3-hydroxy-decanoyl-ACP hydro-lyase (EC 4.2.1.0), no gene assigned.
- NADH + H+ + 8-methyl-trans-dec-2-enoyl-ACP => NAD + 8-methyl-decanoyl-ACP in the cytosol. 8-methyl-trans-dec-2-enoyl-ACP:NAD+ oxidoreductase (A-specific) (EC 1.3.1.0), encoded by BN1209_RS05060.
- Malonyl-acyl-carrierprotein- + 8-methyl-decanoyl-ACP => CO2 + ACP + 10-methyl-3-oxo-dodecanoyl-ACP in the cytosol. 8-methyl-decanoyl-ACP:malonyl-[acyl-carrier-protein] C-acyltransferase (decarboxylating) (EC 2.3.1.0), encoded by BN1209_RS02735 and BN1209_RS04340 and BN1209_RS04360.
- NADPH + H+ + 10-methyl-3-oxo-dodecanoyl-ACP <=> NADP + 10-methyl-3-hydroxy-dodecanoyl-ACP in the cytosol. 10-methyl-3-oxo-dodecanoyl-ACP:NADP+ oxidoreductase (EC 1.1.1.0), encoded by BN1209_RS04350 and BN1209_RS01660.
- 10-methyl-3-hydroxy-dodecanoyl-ACP => H2O + 10-methyl-trans-dodec-2-enoyl-ACP in the cytosol. 10-methyl-3-hydroxy-dodecanoyl-ACP hydro-lyase (EC 4.2.1.0), no gene assigned.
- NADH + H+ + 10-methyl-trans-dodec-2-enoyl-ACP => NAD + 10-methyl-dodecanoyl-ACP in the cytosol. 10-methyl-trans-dodec-2-enoyl-ACP:NAD+ oxidoreductase (A-specific) (EC 1.3.1.0), encoded by BN1209_RS05060.
- Malonyl-acyl-carrierprotein- + 10-methyl-dodecanoyl-ACP => CO2 + ACP + 12-methyl-3-oxo-tetra-decanoyl-ACP in the cytosol. 10-methyl-dodecanoyl-ACP:malonyl-[acyl-carrier-protein] C-acyltransferase (decarboxylating) (EC 2.3.1.0), encoded by BN1209_RS02735 and BN1209_RS04340 and BN1209_RS04360.
- NADPH + H+ + 12-methyl-3-oxo-tetra-decanoyl-ACP <=> NADP + 12-methyl-3-hydroxy-tetra-decanoyl-ACP in the cytosol. 12-methyl-3-oxo-tetra-decanoyl-ACP:NADP+ oxidoreductase (EC 1.1.1.0), encoded by BN1209_RS04350 and BN1209_RS01660.
- 12-methyl-3-hydroxy-tetra-decanoyl-ACP => H2O + 12-methyl-trans-tetra-dec-2-enoyl-ACP in the cytosol. 12-methyl-3-hydroxy-tetra-decanoyl-ACP hydro-lyase (EC 4.2.1.0), no gene assigned.
- NADH + H+ + 12-methyl-trans-tetra-dec-2-enoyl-ACP => NAD + 12-methyl-tetra-decanoyl-ACP in the cytosol. 12-methyl-trans-tetra-dec-2-enoyl-ACP:NAD+ oxidoreductase (A-specific) (EC 1.3.1.0), encoded by BN1209_RS05060.
- Malonyl-acyl-carrierprotein- + 12-methyl-tetra-decanoyl-ACP => CO2 + ACP + 14-methyl-3-oxo-hexa-decanoyl-ACP in the cytosol. 12-methyl-tetra-decanoyl-ACP:malonyl-[acyl-carrier-protein] C-acyltransferase (decarboxylating) (EC 2.3.1.0), encoded by BN1209_RS02735 and BN1209_RS04340 and BN1209_RS04360.
- NADPH + H+ + 14-methyl-3-oxo-hexa-decanoyl-ACP <=> NADP + 14-methyl-3-hydroxy-hexa-decanoyl-ACP in the cytosol. 14-methyl-3-oxo-hexa-decanoyl-ACP:NADP+ oxidoreductase (EC 1.1.1.0), encoded by BN1209_RS04350 and BN1209_RS01660.
- 14-methyl-3-hydroxy-hexa-decanoyl-ACP => H2O + 14-methyl-trans-hexa-dec-2-enoyl-ACP in the cytosol. 14-methyl-3-hydroxy-hexa-decanoyl-ACP hydro-lyase (EC 4.2.1.0), no gene assigned.
- NADH + H+ + 14-methyl-trans-hexa-dec-2-enoyl-ACP => NAD + 14-methyl-hexa-decanoyl-ACP in the cytosol. 14-methyl-trans-hexa-dec-2-enoyl-ACP:NAD+ oxidoreductase (A-specific) (EC 1.3.1.0), encoded by BN1209_RS05060.
- => DNA replication in the cytosol. DNA replication, encoded by BN1209_RS03740 and BN1209_RS01490 and BN1209_RS00015 and BN1209_RS08590 and BN1209_RS03970 and BN1209_RS03605 and BN1209_RS00880 and BN1209_RS08695 and BN1209_RS03100 and BN1209_RS04430 and BN1209_RS00765 and BN1209_RS07840 and BN1209_RS00020 and BN1209_RS00010 and BN1209_RS04380 and BN1209_RS01970 and BN1209_RS04420.
- Isopentenyldiphosphate + all-trans-Heptaprenyl diphosphate => PPi + H+ + Farnesylfarnesylgeraniol in the cytosol. rxn12008 (EC 2.5.1.-), encoded by BN1209_RS07410.
- H2O + gly-asp-L <=> Glycine + L-Aspartate in the cytosol. aminopeptidase (EC 3.4.13.18), encoded by BN1209_RS04220 or BN1209_RS00855.
- H2O + Gly-Phe <=> Glycine + L-Phenylalanine in the cytosol. Gly-Phe aminopeptidase (EC 3.4.11.2), encoded by BN1209_RS04220 or BN1209_RS00855.
- H2O + L-alanylglycine <=> Glycine + L-Alanine in the cytosol. aminopeptidase (EC 3.4.13.18), encoded by BN1209_RS04220 or BN1209_RS00855.
- H2O + Gly-Tyr <=> Glycine + L-Tyrosine in the cytosol. Gly-Try aminopeptidase (EC 3.4.11.2), encoded by BN1209_RS04220 or BN1209_RS00855.
- H2O + Gly-Gln <=> Glycine + L-Glutamine in the cytosol. aminopeptidase (EC 3.4.13.18), encoded by BN1209_RS04220 or BN1209_RS00855.
- H2O + Gly-Cys <=> Glycine + L-Cysteine in the cytosol. Gly-Cys aminopeptidase (EC 3.4.11.2), encoded by BN1209_RS04220 or BN1209_RS00855.
- H2O + gly-glu-L <=> L-Glutamate + Glycine in the cytosol. methionyl aminopeptidase, encoded by BN1209_RS04220 or BN1209_RS00855.
- H2O + ala-L-glu-L <=> L-Glutamate + L-Alanine in the cytosol. methionyl aminopeptidase, encoded by BN1209_RS04220 or BN1209_RS00855.
- 2-Oxoglutarate + 4-Hydroxy-L-glutamate <=> L-Glutamate + 4-Hydroxy-2-oxoglutarate in the cytosol. 4-Hydroxy-L-glutamate:2-oxoglutarate aminotransferase (EC 2.6.1.23), encoded by BN1209_RS04600 and BN1209_RS02850.
- H2O + ala-L-Thr-L <=> L-Alanine + L-Threonine in the cytosol. methionyl aminopeptidase, encoded by BN1209_RS04220 or BN1209_RS00855.
- H2O + Ala-Gln <=> L-Alanine + L-Glutamine in the cytosol. aminopeptidase (EC 3.4.13.18), encoded by BN1209_RS04220 or BN1209_RS00855.
- H2O + ala-L-asp-L <=> L-Alanine + L-Aspartate in the cytosol. aminopeptidase (EC 3.4.13.18), encoded by BN1209_RS04220 or BN1209_RS00855.
- H2O + Ala-His <=> L-Alanine + L-Histidine in the cytosol. aminopeptidase (EC 3.4.13.18), encoded by BN1209_RS04220 or BN1209_RS00855.
- H2O + H+ + met-L-ala-L <=> L-Alanine + L-Methionine in the cytosol. methionyl aminopeptidase, encoded by BN1209_RS04220 or BN1209_RS00855.
- H2O + Gly-Met <=> Glycine + L-Methionine in the cytosol. aminopeptidase (EC 3.4.13.18), encoded by BN1209_RS04220 or BN1209_RS00855.
- H2O + Gly-Leu <=> Glycine + L-Leucine in the cytosol. Gly-Leu aminopeptidase (EC 3.4.11.2), encoded by BN1209_RS04220 or BN1209_RS00855.
- H2O + gly-asn-L <=> Glycine + L-Asparagine in the cytosol. methionyl aminopeptidase, encoded by BN1209_RS04220 or BN1209_RS00855.
- NAD + TTP <=> NADP + H+ + dTDP in the cytosol. NAD kinase (dTTP) (EC 2.7.1.23), encoded by BN1209_RS06445.
- H2O + gly-pro-L => Glycine + L-Proline in the cytosol. methionyl aminopeptidase, encoded by BN1209_RS04220 or BN1209_RS00855.
- ATP + H2CO3 + AIR => ADP + Phosphate + H+ + 5'-Phosphoribosyl-4-carboxy-5-aminoimidazole in the cytosol. NCAIR synthetase and NCAIR mutase, encoded by BN1209_RS07385 and BN1209_RS07380.
- NADH + H+ + 14-methyl-trans-pentadec-2-enoyl-ACP => NAD + 14-methyl-pentadecanoyl-ACP in the cytosol. 14-methyl-trans-pentadec-2-enoyl-ACP:NAD+ oxidoreductase (A-specific) (EC 1.3.1.0), encoded by BN1209_RS05060.
- H2O + AIR <=> 0.5 O2 + Phosphate + H+ + Glycolaldehyde + Toxopyrimidine in the cytosol. 4-amino-5-hydroxymethyl-2-methylpyrimidine synthetase, encoded by BN1209_RS08305.
- Acetyl-CoA + Carboxybiotin-carboxyl-carrier protein => Malonyl-CoA + Holo-[carboxylase] in the cytosol. Acetyl-CoA:carbon-dioxide ligase (ADP-forming) (EC 6.4.1.2), encoded by BN1209_RS04885 and BN1209_RS03610.
- NADH + H+ + 10-methyl-trans-undec-2-enoyl-ACP => NAD + 10-methyl-undecanoyl-ACP in the cytosol. 10-methyl-trans-undec-2-enoyl-ACP:NAD+ oxidoreductase (A-specific) (EC 1.3.1.0), encoded by BN1209_RS05060.
- Malonyl-acyl-carrierprotein- + 10-methyl-undecanoyl-ACP => CO2 + ACP + 12-methyl-3-oxo-tridecanoyl-ACP in the cytosol. 10-methyl-undecanoyl-ACP:malonyl-[acyl-carrier-protein] C-acyltransferase (decarboxylating) (EC 2.3.1.0), encoded by BN1209_RS02735 and BN1209_RS04340 and BN1209_RS04360.
- NADPH + H+ + 12-methyl-3-oxo-tridecanoyl-ACP <=> NADP + 12-methyl-3-hydroxy-tridecanoyl-ACP in the cytosol. 12-methyl-3-oxo-tridecanoyl-ACP:NADP+ oxidoreductase (EC 1.1.1.0), encoded by BN1209_RS04350 and BN1209_RS01660.
- NADH + H+ + 6-methyl-trans-hept-2-enoyl-ACP => NAD + 6-methyl-heptanoyl-ACP in the cytosol. 6-methyl-trans-hept-2-enoyl-ACP:NAD+ oxidoreductase (A-specific) (EC 1.3.1.0), encoded by BN1209_RS05060.
- Malonyl-acyl-carrierprotein- + 6-methyl-heptanoyl-ACP => CO2 + ACP + 8-methyl-3-oxo-nonanoyl-ACP in the cytosol. 6-methyl-heptanoyl-ACP:malonyl-[acyl-carrier-protein] C-acyltransferase (decarboxylating) (EC 2.3.1.0), encoded by BN1209_RS02735 and BN1209_RS04340 and BN1209_RS04360.
- NADPH + H+ + 8-methyl-3-oxo-nonanoyl-ACP <=> NADP + 8-methyl-3-hydroxy-nonanoyl-ACP in the cytosol. 8-methyl-3-oxo-nonanoyl-ACP:NADP+ oxidoreductase (EC 1.1.1.0), encoded by BN1209_RS04350 and BN1209_RS01660.
- H+ + dATP + GMP <=> GDP + dADP in the cytosol. guanylate kinase (GMP:dATP), encoded by BN1209_RS00150.
- => RNA transcription in the cytosol. RNA transcription, encoded by BN1209_RS07835 and BN1209_RS01165 and BN1209_RS07545 and BN1209_RS07885 and BN1209_RS01325 and BN1209_RS01170 and BN1209_RS05375 and BN1209_RS08825 and BN1209_RS00260 and BN1209_RS04470.
- O2 + 4 H+ + 4 Cytochrome c2+ <=> 2 H2O + 4 Cytochrome c3+ in the cytosol. Ferrocytochrome-c:oxygen oxidoreductase (EC 1.7.2.1, 1.9.3.1), encoded by BN1209_RS06770 or BN1209_RS06775 or BN1209_RS06780.
- H2O + NAD + Aminoacetaldehyde => NADH + Glycine + 2 H+ in the cytosol. aldehyde dehydrogenase (aminoacetaldehyde, NAD), encoded by BN1209_RS03360.
- H2O + Ala-Leu => L-Alanine + L-Leucine in the cytosol. aminopeptidase (EC 3.4.13.18), encoded by BN1209_RS04220 or BN1209_RS00855.
- O2 + 2-Octaprenyl-6-methoxyphenol => H2O + 2-Octaprenyl-6-methoxy-1,4-benzoquinone in the cytosol. 2-octaprenyl-6-methoxyphenol hydroxylase, encoded by BN1209_RS02185.
- => Protein biosynthesis in the cytosol. Protein biosynthesis, encoded by BN1209_RS01240 and BN1209_RS08575 and BN1209_RS08700 and BN1209_RS01155 and BN1209_RS06735 and BN1209_RS03615 and BN1209_RS05710 and BN1209_RS01265 and BN1209_RS03890 and BN1209_RS01355 and BN1209_RS01295 and BN1209_RS06910 and BN1209_RS01250 and BN1209_RS07705 and BN1209_RS01230 and BN1209_RS03095 and BN1209_RS01260 and BN1209_RS00005 and BN1209_RS02905 and BN1209_RS07405 and BN1209_RS01160 and BN1209_RS01235 and BN1209_RS01195 and BN1209_RS04225 and BN1209_RS04025 and BN1209_RS00550 and BN1209_RS01175 and BN1209_RS01980 and BN1209_RS00190 and BN1209_RS05720 and BN1209_RS01290 and BN1209_RS01150 and BN1209_RS01215 and BN1209_RS03895 and BN1209_RS08565 and BN1209_RS03880 and BN1209_RS01220 and BN1209_RS06730 and BN1209_RS07360 and BN1209_RS01285 and BN1209_RS01210 and BN1209_RS01310 and BN1209_RS01180 and BN1209_RS05715 and BN1209_RS08570 and BN1209_RS01315 and BN1209_RS07850 and BN1209_RS01205 and BN1209_RS00195 and BN1209_RS01270 and BN1209_RS07375 and BN1209_RS00280 and BN1209_RS03425 and BN1209_RS01245 and BN1209_RS04330 and BN1209_RS07400 and BN1209_RS01275 and BN1209_RS01280 and BN1209_RS08055 and BN1209_RS01850 and BN1209_RS01200 and BN1209_RS05735 and BN1209_RS04145 and BN1209_RS01350 and BN1209_RS05725 and BN1209_RS07895 and BN1209_RS07880 and BN1209_RS01255 and BN1209_RS01320 and BN1209_RS00225 and BN1209_RS01225 and BN1209_RS01330 and BN1209_RS02515.
- H2O + Adenosine 3-5-bisphosphate => Phosphate + AMP in the cytosol. Adenosine 3',5'-bisphosphate 3'-phosphohydrolase (EC 3.1.3.7), encoded by BN1209_RS05850.
- ALCTT <=> 2-Oxo-3-hydroxyisovalerate in the cytosol. 2-Acetolactate methylmutase (EC 5.4.99.3), encoded by BN1209_RS02265.
- hexadecanoyl-acp + Malonyl-acyl-carrierprotein- => CO2 + ACP + 3-Oxooctodecanoyl-ACP in the cytosol. 3-Oxooctodecanoyl-ACP:malonyl-[acyl-carrier-protein] C-acyltransferase (decarboxylating) (EC 2.3.1.0), encoded by BN1209_RS02735 and BN1209_RS04340 and BN1209_RS04360.
- NADPH + H+ + 3-Oxooctodecanoyl-ACP <=> NADP + 3-Hydroxyoctodecanoyl-ACP in the cytosol. 3-Hydroxyoctodecanoyl-ACP:NADP+ oxidoreductase (EC 1.1.1.0), encoded by BN1209_RS04350 and BN1209_RS01660.
- H2O + 5-Hydroxyisourate => CO2 + H+ + (R)-Allantoin in the cytosol. rxn04132, no gene assigned.
- D-mannose-6-phosphate <=> D-fructose-6-phosphate in the cytosol. D-mannose-6-phosphate aldose-ketose-isomerase (EC 5.3.1.8), encoded by BN1209_RS06270.
- D-glucose-6-phosphate <=> D-fructose-6-phosphate in the cytosol. D-glucose-6-phosphate aldose-ketose-isomerase (EC 5.3.1.9), encoded by BN1209_RS04555.
- H+ + Malonate => CO2 + Acetate in the cytosol. malonate carboxy-lyase (biotin-independent/biotin-dependent) (EC 4.1.1.88, 4.1.1.89), encoded by BN1209_RS03735.
- NADH + H+ + 4-methyl-trans-pent-2-enoyl-ACP => NAD + 4-methyl-pentanoyl-ACP in the cytosol. 4-methyl-trans-pent-2-enoyl-ACP:NAD+ oxidoreductase (A-specific) (EC 1.3.1.0), encoded by BN1209_RS05060.
- Malonyl-acyl-carrierprotein- + 4-methyl-pentanoyl-ACP => CO2 + ACP + 6-methyl-3-oxo-heptanoyl-ACP in the cytosol. 4-methyl-pentanoyl-ACP:malonyl-[acyl-carrier-protein] C-acyltransferase (decarboxylating) (EC 2.3.1.0), encoded by BN1209_RS02735 and BN1209_RS04340 and BN1209_RS04360.
- NADPH + H+ + 6-methyl-3-oxo-heptanoyl-ACP <=> NADP + 6-methyl-3-hydroxy-heptanoyl-ACP in the cytosol. 6-methyl-3-oxo-heptanoyl-ACP:NADP+ oxidoreductase (EC 1.1.1.0), encoded by BN1209_RS04350 and BN1209_RS01660.
- NADH + H+ + 12-methyl-trans-tridec-2-enoyl-ACP => NAD + 12-methyl-tridecanoyl-ACP in the cytosol. 12-methyl-trans-tridec-2-enoyl-ACP:NAD+ oxidoreductase (A-specific) (EC 1.3.1.0), encoded by BN1209_RS05060.
- Malonyl-acyl-carrierprotein- + 12-methyl-tridecanoyl-ACP => CO2 + ACP + 14-methyl-3-oxo-pentadecanoyl-ACP in the cytosol. 12-methyl-tridecanoyl-ACP:malonyl-[acyl-carrier-protein] C-acyltransferase (decarboxylating) (EC 2.3.1.0), encoded by BN1209_RS02735 and BN1209_RS04340 and BN1209_RS04360.
- NADPH + H+ + 14-methyl-3-oxo-pentadecanoyl-ACP <=> NADP + 14-methyl-3-hydroxy-pentadecanoyl-ACP in the cytosol. 14-methyl-3-oxo-pentadecanoyl-ACP:NADP+ oxidoreductase (EC 1.1.1.0), encoded by BN1209_RS04350 and BN1209_RS01660.
- H+ + Glycerol-3-phosphate + Palmitoyl-CoA => CoA + 1-hexadecanoyl-sn-glycerol 3-phosphate in the cytosol. glycerol-3-phosphate: acyl-coa acyltransferase (16:0) (EC 2.3.1.15), encoded by BN1209_RS07860 and BN1209_RS04335.
- Palmitoyl-CoA + 1-hexadecanoyl-sn-glycerol 3-phosphate => CoA + 1,2-dihexadecanoyl-sn-glycerol 3-phosphate in the cytosol. palmitoyl-1-acylglycerol-3-phosphate O-acyltransferase (EC 2.3.1.51), encoded by BN1209_RS06745.
- 4a-Hydroxytetrahydrobiopterin <=> H2O + Dihydrobiopterin in the cytosol. 4a-hydroxytetrahydrobiopterin hydro-lyase (EC 4.2.1.96), encoded by BN1209_RS03875.
- NAD + Dihydrolipoamide <=> NADH + H+ + Lipoamide in the cytosol. Dihydrolipoamide:NAD+ oxidoreductase (EC 1.8.1.4), encoded by BN1209_RS06330.
- H2O + NAD + Formylmethanofuran => NADH + CO2 + Methanofuran in the cytosol. Formylmethanofuran:(NAD) oxidoreductase (EC 1.2.99.5), encoded by BN1209_RS03690 and BN1209_RS03700 and BN1209_RS03705.
- NADH + H+ + 8-methyl-trans-non-2-enoyl-ACP => NAD + 8-methyl-nonanoyl-ACP in the cytosol. 8-methyl-trans-non-2-enoyl-ACP:NAD+ oxidoreductase (A-specific) (EC 1.3.1.0), encoded by BN1209_RS05060.
- Malonyl-acyl-carrierprotein- + 8-methyl-nonanoyl-ACP => CO2 + ACP + 10-methyl-3-oxo-undecanoyl-ACP in the cytosol. 8-methyl-nonanoyl-ACP:malonyl-[acyl-carrier-protein] C-acyltransferase (decarboxylating) (EC 2.3.1.0), encoded by BN1209_RS02735 and BN1209_RS04340 and BN1209_RS04360.
- NADPH + H+ + 10-methyl-3-oxo-undecanoyl-ACP <=> NADP + 10-methyl-3-hydroxy-undecanoyl-ACP in the cytosol. 10-methyl-3-oxo-undecanoyl-ACP:NADP+ oxidoreductase (EC 1.1.1.0), encoded by BN1209_RS04350 and BN1209_RS01660.
- Pyrroloquinoline-quinone + Methanol => Formaldehyde + PQQH2 in the cytosol. rxn00847 (EC 1.1.99.8), encoded by BN1209_RS07800.
- H2O + 5-Hydroxyisourate => CO2 + H+ + Allantoin in the cytosol. rxn04133, no gene assigned.
- NADP + Protein dithiol <=> NADPH + H+ + Protein disulfide in the cytosol. protein-dithiol:NADP+ oxidoreductase (EC 1.8.1.8), encoded by BN1209_RS00075.
- H2O + Cystathionine => NH3 + Pyruvate + Homocysteine in the cytosol. Cystathionine L-homocysteine-lyase (deaminating) (EC 4.4.1.8), encoded by BN1209_RS07000.
- TPP + ALCTT <=> Pyruvate + 2-Hydroxyethyl-ThPP in the cytosol. 2-Acetolactate pyruvate-lyase (carboxylating) (EC 2.2.1.6), encoded by BN1209_RS02275 and BN1209_RS02270.
- 2-Oxobutyrate + 2-Hydroxyethyl-ThPP <=> TPP + 2-Aceto-2-hydroxybutanoate in the cytosol. (S)-2-Aceto-2-hydroxybutanoate pyruvate-lyase (carboxylating) (EC 2.2.1.6), encoded by BN1209_RS02275 and BN1209_RS02270.
- NADH + H+ + trans-Octodec-2-enoyl-ACP => NAD + Octodecanoyl-ACP in the cytosol. trans-Octodec-2-enoyl-ACP:NAD+ oxidoreductase (A-specific) (EC 1.3.1.0), encoded by BN1209_RS05060.
- 2 S-Adenosyl-homocysteine + 2 H+ + Theophylline => 2 S-Adenosyl-L-methionine + XAN in the cytosol. rxn12060, no gene assigned.
- S-Adenosyl-L-methionine + Putrescine => CO2 + 5-Methylthioadenosine + Spermidine in the cytosol. Spermidine synthase, no gene assigned.
- H+ + 5-Methylthioadenosine + L-Homoserine => H2O + S-Adenosyl-L-methionine in the cytosol. S-Adenosyl-L-methionine hydrolase (EC 3.3.1.2), no gene assigned.
- NAD + 4-Hydroxy-benzylalcohol => NADH + H+ + p-Hydroxybenzaldehyde in the cytosol. 4-hydroxy-benzyl-alcohol dehydrogenase, no gene assigned.
- 2-Oxoglutarate + H+ + Isochorismate => CO2 + Pyruvate + SHCHC in the cytosol. menaquinone biosynthesis protein-related (EC 2.5.1.64, 4.1.1.71, 4.1.3.-), no gene assigned.
- H2O + trdox + Peptide-L-methionine <=> trdrd + Peptide-L-methionine (R)-S-oxide in the cytosol. peptide-methionine:thioredoxin-disulfide S-oxidoreductase (EC 1.8.4.12), encoded by BN1209_RS04605.
- H2O2 + trdrd => 2 H2O + trdox in the cytosol. hydrogen peroxide reductase (thioredoxin) (EC 1.11.1.-), encoded by BN1209_RS05280 and BN1209_RS07695.